# Fasn
Organism: Mus musculus (translated from human by orthology)
Modification: phosphorylation
Evidence: text mining, prediction, high-throughput screens or automatic expansion of pathway diagrams; not curated as such by hand; the effect may be indirect
Protein name: Fatty acid synthase

Proteins and sites reported downstream:
1. Pxn: Tyr118 [REACH; PMID 22266115]